MapMan bin: Cell cycle organisation > DNA replication > telomere replication > telomere integrity maintenance complex > component TEN1
Species: Brassica napus
Database: MapMan bin assignment (PLAZA 5.0)
Identifier: 13.2.5.2.2
Parent bin: Cell cycle organisation > DNA replication > telomere replication > telomere integrity maintenance complex

Genes assigned to this bin (2):
- A01p27330
- C01p35170
